phosphopantothenate biosynthesis I

Organism: Arabidopsis lyrata
Source: AlyrataCyc enzyme list, placed on PMN pathways by enzyme name (computationally predicted pathway/genome database)

Reactions in order:
1. a 5,10-methylenetetrahydrofolate + 3-methyl-2-oxobutanoate + H2O => 2-dehydropantoate + a tetrahydrofolate (EC 2.1.2.11; 3-CH3-2-OXOBUTANOATE-OH-CH3-XFER-RXN)
   enzyme: 3-methyl-2-oxobutanoate hydroxymethyltransferase, encoded by AL4G45350, AL4G45340, AL5G43890
2. 2-dehydropantoate + NADPH + H+ => (R)-pantoate + NADP+ (EC 1.1.1.169; 2-DEHYDROPANTOATE-REDUCT-RXN)
   no enzyme is linked to this step in the database
3. β-alanine + (R)-pantoate + ATP => H+ + (R)-pantothenate + diphosphate + AMP (EC 6.3.2.1; PANTOATE-BETA-ALANINE-LIG-RXN)
   enzyme: pantothenate synthetase, encoded by AL8G22020
4. (R)-pantothenate + ATP => H+ + (R)-4'-phosphopantothenate + ADP (EC 2.7.1.33; PANTOTHENATE-KIN-RXN)
   enzyme: pantothenate kinase, encoded by AL7G19670, AL7G22730, AL2G36310, AL2G16260, AL4G14360

Genes (9): AL4G45350, AL4G45340, AL5G43890, AL8G22020, AL7G19670, AL7G22730, AL2G36310, AL2G16260, AL4G14360

Identifier: PANTO-PWY
Synonyms: vitamin B5 biosynthesis
Pathway class: Phosphopantothenate Biosynthesis
Linked pathways: β-alanine -> β Alanine Biosynthesis; (R)-4'-phosphopantothenate -> coenzyme A biosynthesis I (prokaryotic); L-valine -> L-valine biosynthesis; (R)-4'-phosphopantothenate -> coenzyme A biosynthesis I (prokaryotic); 3-methyl-2-oxobutanoate -> L-valine biosynthesis
Evidence in the reference record: experimental

Summary (from the reference record of this pathway):
Pantothenate (vitamin B5) is the universal precursor for the synthesis of the 4'-phosphopantetheine moiety of coenzyme A and acyl carrier protein. Only plants and microorganisms can synthesize pantothenate de novo. In contrast to the bacterial biosynthesis of pantothenate (phosphopantothenate biosynthesis I), plant pathways for pantothenate formation are incomplete. Feeding studies in Pisum sativum leaf discs support the existence of a similar biosynthesis pathway of pantothenate via pantoate: when fed with [14C]valine, the radiolabel was incorporated into α-oxoisovalerate, oxopantoate and pantoate. A number of enzymes involved in pantothenate biosynthesis have recently been studied in Arabidopsis through complementation experiments using E.coli pantothenate biosynthetic mutants [PMID 14675432]. The origin of plant β-alanine is uncertain but appears to be different from that of bacteria which synthesize it from L-aspartate. Instead plants seem to produce β-alanine from a variety of other sources, like polyamines, uracil and propionate (see β-alanine biosynthesis II).
